# Nutrient uptake > iron uptake > chelation-based strategy uptake > phytosiderophore synthesis

Organism: Arabidopsis thaliana
Source: MapMan bin assignment (Mercator4 X4, Ensembl Plants 39)

Nutrient uptake > iron uptake > chelation-based strategy uptake > phytosiderophore synthesis > nicotianamine synthase (5):
AT4G26483 NAS1 NAS2 NAS3 NAS4

Identifier: 25.4.3.1
Parent bin: Nutrient uptake > iron uptake > chelation-based strategy uptake
Child terms with annotated genes: Nutrient uptake > iron uptake > chelation-based strategy uptake > phytosiderophore synthesis > nicotianamine synthase (5)
